PSME_00056197 targets
Pseudotsuga menziesii, PlantRegMap

Method: promoter scan with the factor's binding motif, no further support

Genes with the motif in their promoter (1378):
PSME_00000007 PSME_00000026 PSME_00000038 PSME_00000108 PSME_00000113 PSME_00000159 PSME_00000326 PSME_00000374 PSME_00000395 PSME_00000418 PSME_00000497 PSME_00000680 PSME_00000744 PSME_00000745 PSME_00000876 PSME_00000892 PSME_00000960 PSME_00001016 PSME_00001026 PSME_00001046 PSME_00001160 PSME_00001174 PSME_00001247 PSME_00001257 PSME_00001274
PSME_00001278 PSME_00001304 PSME_00001347 PSME_00001455 PSME_00001478 PSME_00001487 PSME_00001543 PSME_00001544 PSME_00001568 PSME_00001569 PSME_00001572 PSME_00001579 PSME_00001609 PSME_00001671 PSME_00001701 PSME_00001727 PSME_00001808 PSME_00001824 PSME_00001998 PSME_00002067 PSME_00002142 PSME_00002165 PSME_00002196 PSME_00002201 PSME_00002240
PSME_00002243 PSME_00002287 PSME_00002293 PSME_00002349 PSME_00002404 PSME_00002412 PSME_00002451 PSME_00002469 PSME_00002489 PSME_00002506 PSME_00002601 PSME_00002606 PSME_00002622 PSME_00002631 PSME_00002651 PSME_00002751 PSME_00002765 PSME_00002766 PSME_00002850 PSME_00002976 PSME_00003006 PSME_00003044 PSME_00003057 PSME_00003063 PSME_00003115
PSME_00003317 PSME_00003423 PSME_00003428 PSME_00003499 PSME_00003541 PSME_00003544 PSME_00003650 PSME_00003655 PSME_00003695 PSME_00003723 PSME_00003782 PSME_00003812 PSME_00003829 PSME_00003949 PSME_00003959 PSME_00003972 PSME_00004021 PSME_00004094 PSME_00004110 PSME_00004170 PSME_00004183 PSME_00004249 PSME_00004251 PSME_00004288 PSME_00004296
PSME_00004355 PSME_00004445 PSME_00004455 PSME_00004506 PSME_00004516 PSME_00004532 PSME_00004535 PSME_00004682 PSME_00004732 PSME_00004749 PSME_00004776 PSME_00004793 PSME_00004832 PSME_00004883 PSME_00004982 PSME_00005005 PSME_00005012 PSME_00005108 PSME_00005223 PSME_00005255 PSME_00005277 PSME_00005279 PSME_00005296 PSME_00005452 PSME_00005517
PSME_00005523 PSME_00005538 PSME_00005561 PSME_00005618 PSME_00005635 PSME_00005718 PSME_00005739 PSME_00005806 PSME_00005840 PSME_00005876 PSME_00005912 PSME_00005924 PSME_00005925 PSME_00005929 PSME_00005973 PSME_00005998 PSME_00006077 PSME_00006078 PSME_00006221 PSME_00006223 PSME_00006231 PSME_00006321 PSME_00006353 PSME_00006412 PSME_00006441
PSME_00006466 PSME_00006529 PSME_00006558 PSME_00006590 PSME_00006819 PSME_00006870 PSME_00006878 PSME_00006910 PSME_00006942 PSME_00007018 PSME_00007051 PSME_00007111 PSME_00007174 PSME_00007187 PSME_00007207 PSME_00007228 PSME_00007241 PSME_00007247 PSME_00007305 PSME_00007346 PSME_00007467 PSME_00007473 PSME_00007488 PSME_00007496 PSME_00007503
PSME_00007506 PSME_00007514 PSME_00007538 PSME_00007539 PSME_00007680 PSME_00007708 PSME_00007812 PSME_00007846 PSME_00007848 PSME_00007908 PSME_00007968 PSME_00007981 PSME_00008042 PSME_00008105 PSME_00008109 PSME_00008118 PSME_00008125 PSME_00008144 PSME_00008148 PSME_00008167 PSME_00008298 PSME_00008301 PSME_00008379 PSME_00008401 PSME_00008412
PSME_00008430 PSME_00008511 PSME_00008547 PSME_00008548 PSME_00008549 PSME_00008667 PSME_00008774 PSME_00008793 PSME_00008866 PSME_00008897 PSME_00008915 PSME_00008917 PSME_00009084 PSME_00009124 PSME_00009141 PSME_00009163 PSME_00009211 PSME_00009226 PSME_00009245 PSME_00009597 PSME_00009636 PSME_00009637 PSME_00009657 PSME_00009685 PSME_00009803
PSME_00009825 PSME_00009846 PSME_00009921 PSME_00009931 PSME_00009972 PSME_00009981 PSME_00010020 PSME_00010073 PSME_00010081 PSME_00010144 PSME_00010195 PSME_00010301 PSME_00010366 PSME_00010378 PSME_00010380 PSME_00010408 PSME_00010473 PSME_00010477 PSME_00010497 PSME_00010606 PSME_00010649 PSME_00010713 PSME_00010714 PSME_00010733 PSME_00010806
PSME_00010830 PSME_00010865 PSME_00010866 PSME_00010882 PSME_00010923 PSME_00010976 PSME_00011124 PSME_00011126 PSME_00011164 PSME_00011287 PSME_00011289 PSME_00011430 PSME_00011507 PSME_00011513 PSME_00011519 PSME_00011522 PSME_00011536 PSME_00011546 PSME_00011603 PSME_00011604 PSME_00011605 PSME_00011624 PSME_00011826 PSME_00011838 PSME_00011890
PSME_00011913 PSME_00011977 PSME_00011998 PSME_00012012 PSME_00012027 PSME_00012047 PSME_00012088 PSME_00012155 PSME_00012231 PSME_00012254 PSME_00012302 PSME_00012303 PSME_00012317 PSME_00012341 PSME_00012407 PSME_00012432 PSME_00012476 PSME_00012481 PSME_00012679 PSME_00012791 PSME_00012810 PSME_00012811 PSME_00012812 PSME_00012813 PSME_00012828
PSME_00012831 PSME_00012873 PSME_00012895 PSME_00012933 PSME_00012936 PSME_00013063 PSME_00013068 PSME_00013095 PSME_00013180 PSME_00013216 PSME_00013217 PSME_00013312 PSME_00013313 PSME_00013314 PSME_00013317 PSME_00013328 PSME_00013337 PSME_00013379 PSME_00013380 PSME_00013381 PSME_00013455 PSME_00013469 PSME_00013517 PSME_00013547 PSME_00013560
PSME_00013586 PSME_00013613 PSME_00013623 PSME_00013689 PSME_00013697 PSME_00013720 PSME_00013752 PSME_00013894 PSME_00013952 PSME_00013998 PSME_00014045 PSME_00014119 PSME_00014129 PSME_00014170 PSME_00014179 PSME_00014219 PSME_00014276 PSME_00014326 PSME_00014359 PSME_00014377 PSME_00014434 PSME_00014444 PSME_00014561 PSME_00014593 PSME_00014617
PSME_00014702 PSME_00014772 PSME_00014777 PSME_00014783 PSME_00014793 PSME_00014832 PSME_00014844 PSME_00014907 PSME_00014915 PSME_00014960 PSME_00015009 PSME_00015010 PSME_00015037 PSME_00015041 PSME_00015051 PSME_00015054 PSME_00015061 PSME_00015103 PSME_00015181 PSME_00015201 PSME_00015203 PSME_00015263 PSME_00015292 PSME_00015400 PSME_00015410
PSME_00015432 PSME_00015484 PSME_00015561 PSME_00015772 PSME_00015782 PSME_00015830 PSME_00015834 PSME_00015849 PSME_00015864 PSME_00015893 PSME_00015948 PSME_00016009 PSME_00016024 PSME_00016073 PSME_00016074 PSME_00016075 PSME_00016077 PSME_00016099 PSME_00016150 PSME_00016163 PSME_00016202 PSME_00016228 PSME_00016350 PSME_00016351 PSME_00016390
PSME_00016396 PSME_00016412 PSME_00016495 PSME_00016557 PSME_00016583 PSME_00016681 PSME_00016682 PSME_00016758 PSME_00016785 PSME_00016836 PSME_00016861 PSME_00016863 PSME_00016904 PSME_00016978 PSME_00016998 PSME_00017081 PSME_00017145 PSME_00017185 PSME_00017186 PSME_00017225 PSME_00017226 PSME_00017260 PSME_00017261 PSME_00017281 PSME_00017377
PSME_00017394 PSME_00017445 PSME_00017446 PSME_00017455 PSME_00017473 PSME_00017519 PSME_00017565 PSME_00017600 PSME_00017654 PSME_00017670 PSME_00017671 PSME_00017687 PSME_00017749 PSME_00017824 PSME_00017871 PSME_00017884 PSME_00017888 PSME_00017896 PSME_00017994 PSME_00018010 PSME_00018093 PSME_00018128 PSME_00018135 PSME_00018159 PSME_00018212
PSME_00018241 PSME_00018378 PSME_00018465 PSME_00018469 PSME_00018473 PSME_00018485 PSME_00018490 PSME_00018523 PSME_00018594 PSME_00018604 PSME_00018643 PSME_00018741 PSME_00018749 PSME_00018776 PSME_00018811 PSME_00018832 PSME_00018955 PSME_00018982 PSME_00019004 PSME_00019065 PSME_00019068 PSME_00019136 PSME_00019138 PSME_00019143 PSME_00019241
PSME_00019312 PSME_00019319 PSME_00019320 PSME_00019322 PSME_00019325 PSME_00019341 PSME_00019399 PSME_00019490 PSME_00019627 PSME_00019698 PSME_00019774 PSME_00019787 PSME_00019792 PSME_00019940 PSME_00019975 PSME_00020003 PSME_00020022 PSME_00020043 PSME_00020051 PSME_00020082 PSME_00020163 PSME_00020169 PSME_00020172 PSME_00020184 PSME_00020201
PSME_00020247 PSME_00020262 PSME_00020299 PSME_00020310 PSME_00020345 PSME_00020470 PSME_00020566 PSME_00020576 PSME_00020580 PSME_00020641 PSME_00020664 PSME_00020665 PSME_00020789 PSME_00020796 PSME_00020831 PSME_00020844 PSME_00020896 PSME_00020919 PSME_00020947 PSME_00020956 PSME_00020980 PSME_00021033 PSME_00021053 PSME_00021098 PSME_00021154
PSME_00021156 PSME_00021188 PSME_00021195 PSME_00021213 PSME_00021260 PSME_00021290 PSME_00021294 PSME_00021295 PSME_00021367 PSME_00021434 PSME_00021474 PSME_00021570 PSME_00021678 PSME_00021688 PSME_00021803 PSME_00021813 PSME_00021818 PSME_00022088 PSME_00022094 PSME_00022156 PSME_00022292 PSME_00022309 PSME_00022460 PSME_00022482 PSME_00022573
PSME_00022577 PSME_00022617 PSME_00022713 PSME_00022763 PSME_00022793 PSME_00022798 PSME_00022903 PSME_00023006 PSME_00023029 PSME_00023041 PSME_00023101 PSME_00023152 PSME_00023166 PSME_00023181 PSME_00023250 PSME_00023284 PSME_00023289 PSME_00023298 PSME_00023422 PSME_00023442 PSME_00023493 PSME_00023527 PSME_00023571 PSME_00023624 PSME_00023627
PSME_00023810 PSME_00023874 PSME_00023875 PSME_00023883 PSME_00023954 PSME_00023988 PSME_00023993 PSME_00024103 PSME_00024122 PSME_00024134 PSME_00024158 PSME_00024165 PSME_00024196 PSME_00024205 PSME_00024225 PSME_00024247 PSME_00024263 PSME_00024359 PSME_00024391 PSME_00024488 PSME_00024503 PSME_00024505 PSME_00024611 PSME_00024677 PSME_00024679
PSME_00024847 PSME_00024881 PSME_00024902 PSME_00025088 PSME_00025093 PSME_00025101 PSME_00025152 PSME_00025176 PSME_00025294 PSME_00025295 PSME_00025385 PSME_00025490 PSME_00025524 PSME_00025643 PSME_00025695 PSME_00025749 PSME_00025751 PSME_00025880 PSME_00025939 PSME_00026012 PSME_00026021 PSME_00026149 PSME_00026212 PSME_00026231 PSME_00026237
PSME_00026238 PSME_00026377 PSME_00026468 PSME_00026484 PSME_00026638 PSME_00026724 PSME_00026780 PSME_00026807 PSME_00026814 PSME_00026923 PSME_00026943 PSME_00026963 PSME_00026965 PSME_00026978 PSME_00026987 PSME_00027014 PSME_00027056 PSME_00027059 PSME_00027087 PSME_00027107 PSME_00027185 PSME_00027211 PSME_00027224 PSME_00027236 PSME_00027253
PSME_00027318 PSME_00027344 PSME_00027438 PSME_00027518 PSME_00027535 PSME_00027536 PSME_00027599 PSME_00027669 PSME_00027720 PSME_00027775 PSME_00027868 PSME_00027902 PSME_00027905 PSME_00027930 PSME_00027985 PSME_00028066 PSME_00028075 PSME_00028105 PSME_00028134 PSME_00028150 PSME_00028180 PSME_00028304 PSME_00028323 PSME_00028334 PSME_00028358
PSME_00028370 PSME_00028371 PSME_00028387 PSME_00028501 PSME_00028511 PSME_00028536 PSME_00028622 PSME_00028652 PSME_00028697 PSME_00028753 PSME_00028766 PSME_00028903 PSME_00028925 PSME_00028932 PSME_00028952 PSME_00028960 PSME_00028974 PSME_00029112 PSME_00029144 PSME_00029234 PSME_00029252 PSME_00029292 PSME_00029293 PSME_00029294 PSME_00029295
PSME_00029399 PSME_00029461 PSME_00029478 PSME_00029599 PSME_00029664 PSME_00029677 PSME_00029699 PSME_00029736 PSME_00029743 PSME_00029789 PSME_00029988 PSME_00030004 PSME_00030005 PSME_00030031 PSME_00030102 PSME_00030216 PSME_00030234 PSME_00030248 PSME_00030259 PSME_00030264 PSME_00030269 PSME_00030275 PSME_00030322 PSME_00030379 PSME_00030400
PSME_00030436 PSME_00030438 PSME_00030494 PSME_00030647 PSME_00030716 PSME_00030727 PSME_00030778 PSME_00030802 PSME_00030895 PSME_00030925 PSME_00030983 PSME_00031078 PSME_00031100 PSME_00031109 PSME_00031188 PSME_00031189 PSME_00031220 PSME_00031238 PSME_00031315 PSME_00031479 PSME_00031498 PSME_00031621 PSME_00031651 PSME_00031678 PSME_00031679
PSME_00031765 PSME_00031815 PSME_00031862 PSME_00031867 PSME_00031990 PSME_00032000 PSME_00032010 PSME_00032050 PSME_00032113 PSME_00032244 PSME_00032251 PSME_00032279 PSME_00032297 PSME_00032351 PSME_00032432 PSME_00032444 PSME_00032484 PSME_00032518 PSME_00032520 PSME_00032588 PSME_00032589 PSME_00032654 PSME_00032721 PSME_00032727 PSME_00032751
PSME_00032762 PSME_00032832 PSME_00032898 PSME_00032909 PSME_00033002 PSME_00033107 PSME_00033134 PSME_00033195 PSME_00033226 PSME_00033326 PSME_00033575 PSME_00033583 PSME_00033669 PSME_00033694 PSME_00033711 PSME_00033759 PSME_00033777 PSME_00033889 PSME_00033890 PSME_00033938 PSME_00033947 PSME_00033977 PSME_00034055 PSME_00034103 PSME_00034122
PSME_00034140 PSME_00034202 PSME_00034289 PSME_00034311 PSME_00034354 PSME_00034361 PSME_00034371 PSME_00034377 PSME_00034497 PSME_00034498 PSME_00034518 PSME_00034536 PSME_00034584 PSME_00034589 PSME_00034654 PSME_00034663 PSME_00034671 PSME_00034676 PSME_00034739 PSME_00034767 PSME_00034792 PSME_00034819 PSME_00034841 PSME_00034854 PSME_00034924
PSME_00034948 PSME_00035157 PSME_00035175 PSME_00035263 PSME_00035373 PSME_00035381 PSME_00035435 PSME_00035494 PSME_00035516 PSME_00035555 PSME_00035588 PSME_00035590 PSME_00035591 PSME_00035602 PSME_00035620 PSME_00035629 PSME_00035636 PSME_00035657 PSME_00035694 PSME_00035736 PSME_00035801 PSME_00035846 PSME_00035901 PSME_00035902 PSME_00035978
PSME_00036013 PSME_00036116 PSME_00036209 PSME_00036210 PSME_00036218 PSME_00036240 PSME_00036243 PSME_00036376 PSME_00036383 PSME_00036479 PSME_00036500 PSME_00036515 PSME_00036525 PSME_00036561 PSME_00036594 PSME_00036657 PSME_00036696 PSME_00036732 PSME_00036799 PSME_00036947 PSME_00036971 PSME_00037006 PSME_00037034 PSME_00037060 PSME_00037064
PSME_00037126 PSME_00037129 PSME_00037168 PSME_00037206 PSME_00037223 PSME_00037269 PSME_00037282 PSME_00037407 PSME_00037418 PSME_00037571 PSME_00037592 PSME_00037593 PSME_00037630 PSME_00037737 PSME_00037743 PSME_00037781 PSME_00037817 PSME_00037825 PSME_00037867 PSME_00037868 PSME_00037949 PSME_00037998 PSME_00038011 PSME_00038083 PSME_00038158
PSME_00038159 PSME_00038185 PSME_00038188 PSME_00038262 PSME_00038322 PSME_00038344 PSME_00038359 PSME_00038495 PSME_00038542 PSME_00038656 PSME_00038754 PSME_00038784 PSME_00038830 PSME_00038884 PSME_00038886 PSME_00038888 PSME_00038889 PSME_00038903 PSME_00039004 PSME_00039038 PSME_00039124 PSME_00039159 PSME_00039170 PSME_00039221 PSME_00039261
PSME_00039266 PSME_00039316 PSME_00039322 PSME_00039352 PSME_00039424 PSME_00039477 PSME_00039498 PSME_00039526 PSME_00039545 PSME_00039548 PSME_00039587 PSME_00039669 PSME_00039680 PSME_00039683 PSME_00039698 PSME_00039737 PSME_00039743 PSME_00039802 PSME_00039857 PSME_00039903 PSME_00039935 PSME_00039954 PSME_00040049 PSME_00040075 PSME_00040134
PSME_00040153 PSME_00040203 PSME_00040226 PSME_00040257 PSME_00040258 PSME_00040397 PSME_00040423 PSME_00040438 PSME_00040474 PSME_00040502 PSME_00040526 PSME_00040543 PSME_00040546 PSME_00040589 PSME_00040632 PSME_00040633 PSME_00040668 PSME_00040736 PSME_00040817 PSME_00040856 PSME_00040897 PSME_00040936 PSME_00040947 PSME_00041152 PSME_00041192
PSME_00041193 PSME_00041194 PSME_00041316 PSME_00041340 PSME_00041383 PSME_00041428 PSME_00041522 PSME_00041543 PSME_00041650 PSME_00041710 PSME_00041755 PSME_00041765 PSME_00041786 PSME_00041788 PSME_00041819 PSME_00042138 PSME_00042174 PSME_00042208 PSME_00042228 PSME_00042233 PSME_00042234 PSME_00042263 PSME_00042286 PSME_00042310 PSME_00042375
PSME_00042412 PSME_00042457 PSME_00042470 PSME_00042520 PSME_00042530 PSME_00042586 PSME_00042754 PSME_00042795 PSME_00042804 PSME_00042912 PSME_00043059 PSME_00043107 PSME_00043161 PSME_00043254 PSME_00043286 PSME_00043386 PSME_00043414 PSME_00043535 PSME_00043567 PSME_00043574 PSME_00043687 PSME_00043688 PSME_00043733 PSME_00043756 PSME_00043785
PSME_00043798 PSME_00043821 PSME_00043827 PSME_00043828 PSME_00043856 PSME_00043861 PSME_00043868 PSME_00043876 PSME_00044004 PSME_00044050 PSME_00044117 PSME_00044166 PSME_00044175 PSME_00044200 PSME_00044224 PSME_00044238 PSME_00044240 PSME_00044267 PSME_00044327 PSME_00044491 PSME_00044555 PSME_00044601 PSME_00044640 PSME_00044645 PSME_00044742
PSME_00044752 PSME_00044753 PSME_00044790 PSME_00044806 PSME_00044846 PSME_00044937 PSME_00044941 PSME_00044984 PSME_00045022 PSME_00045157 PSME_00045255 PSME_00045258 PSME_00045262 PSME_00045290 PSME_00045319 PSME_00045352 PSME_00045382 PSME_00045384 PSME_00045558 PSME_00045593 PSME_00045614 PSME_00045632 PSME_00045655 PSME_00045671 PSME_00045798
PSME_00045894 PSME_00045990 PSME_00046005 PSME_00046007 PSME_00046015 PSME_00046048 PSME_00046133 PSME_00046146 PSME_00046159 PSME_00046196 PSME_00046214 PSME_00046240 PSME_00046267 PSME_00046295 PSME_00046310 PSME_00046311 PSME_00046312 PSME_00046388 PSME_00046446 PSME_00046511 PSME_00046639 PSME_00046677 PSME_00046680 PSME_00046723 PSME_00046734
PSME_00046753 PSME_00046842 PSME_00046885 PSME_00046912 PSME_00046970 PSME_00046991 PSME_00047009 PSME_00047094 PSME_00047106 PSME_00047132 PSME_00047139 PSME_00047140 PSME_00047162 PSME_00047222 PSME_00047240 PSME_00047284 PSME_00047308 PSME_00047310 PSME_00047313 PSME_00047374 PSME_00047444 PSME_00047489 PSME_00047535 PSME_00047556 PSME_00047559
PSME_00047605 PSME_00047727 PSME_00047775 PSME_00047787 PSME_00047870 PSME_00047872 PSME_00047892 PSME_00047899 PSME_00048029 PSME_00048045 PSME_00048046 PSME_00048049 PSME_00048089 PSME_00048091 PSME_00048111 PSME_00048154 PSME_00048196 PSME_00048209 PSME_00048222 PSME_00048237 PSME_00048275 PSME_00048300 PSME_00048398 PSME_00048415 PSME_00048506
PSME_00048517 PSME_00048532 PSME_00048541 PSME_00048562 PSME_00048590 PSME_00048660 PSME_00048784 PSME_00048797 PSME_00048802 PSME_00048807 PSME_00048813 PSME_00048854 PSME_00048870 PSME_00048884 PSME_00048912 PSME_00048923 PSME_00048930 PSME_00048960 PSME_00048965 PSME_00048991 PSME_00049029 PSME_00049107 PSME_00049111 PSME_00049216 PSME_00049254
PSME_00049266 PSME_00049312 PSME_00049513 PSME_00049527 PSME_00049535 PSME_00049578 PSME_00049585 PSME_00049620 PSME_00049648 PSME_00049689 PSME_00049698 PSME_00049700 PSME_00049742 PSME_00049746 PSME_00049789 PSME_00049791 PSME_00049841 PSME_00049928 PSME_00049978 PSME_00050085 PSME_00050129 PSME_00050136 PSME_00050296 PSME_00050324 PSME_00050350
PSME_00050355 PSME_00050390 PSME_00050407 PSME_00050418 PSME_00050424 PSME_00050444 PSME_00050507 PSME_00050520 PSME_00050562 PSME_00050564 PSME_00050743 PSME_00050760 PSME_00050768 PSME_00050777 PSME_00050849 PSME_00050897 PSME_00050900 PSME_00050979 PSME_00051003 PSME_00051037 PSME_00051070 PSME_00051118 PSME_00051170 PSME_00051175 PSME_00051215
PSME_00051224 PSME_00051228 PSME_00051272 PSME_00051281 PSME_00051289 PSME_00051320 PSME_00051337 PSME_00051409 PSME_00051454 PSME_00051496 PSME_00051530 PSME_00051599 PSME_00051667 PSME_00051678 PSME_00051791 PSME_00051804 PSME_00051838 PSME_00051883 PSME_00051913 PSME_00051944 PSME_00051947 PSME_00052006 PSME_00052090 PSME_00052276 PSME_00052314
PSME_00052329 PSME_00052356 PSME_00052360 PSME_00052367 PSME_00052641 PSME_00052649 PSME_00052665 PSME_00052718 PSME_00052734 PSME_00052786 PSME_00052804 PSME_00052857 PSME_00052858 PSME_00052870 PSME_00052880 PSME_00052924 PSME_00053033 PSME_00053043 PSME_00053047 PSME_00053068 PSME_00053215 PSME_00053216 PSME_00053242 PSME_00053245 PSME_00053268
PSME_00053272 PSME_00053327 PSME_00053347 PSME_00053377 PSME_00053401 PSME_00053418 PSME_00053499 PSME_00053539 PSME_00053617 PSME_00053621 PSME_00053653 PSME_00053677 PSME_00053679 PSME_00053714 PSME_00053763 PSME_00053783 PSME_00053802 PSME_00053816 PSME_00053925 PSME_00053937 PSME_00053954 PSME_00053984 PSME_00054115 PSME_00054149 PSME_00054215
PSME_00054292 PSME_00054299 PSME_00054413 PSME_00054457 PSME_00054473 PSME_00054486 PSME_00054502 PSME_00054598 PSME_00054611 PSME_00054630 PSME_00054731 PSME_00054739 PSME_00054870 PSME_00054906 PSME_00055025 PSME_00055072 PSME_00055073 PSME_00055074 PSME_00055149 PSME_00055164 PSME_00055207 PSME_00055277 PSME_00055309 PSME_00055354 PSME_00055448
PSME_00055459 PSME_00055558 PSME_00055596 PSME_00055637 PSME_00055648 PSME_00055684 PSME_00055689 PSME_00055706 PSME_00055747 PSME_00055764 PSME_00055793 PSME_00055826 PSME_00055885 PSME_00055886 PSME_00055887 PSME_00055920 PSME_00055948 PSME_00055957 PSME_00056007 PSME_00056016 PSME_00056173 PSME_00056219 PSME_00056400 PSME_00056477 PSME_00056508
PSME_00056539 PSME_00056565 PSME_00056602 PSME_00056615 PSME_00056620 PSME_00056662 PSME_00056677 PSME_00056782 PSME_00056794 PSME_00056801 PSME_00056820 PSME_00056886 PSME_00056932 PSME_00056943 PSME_00056956 PSME_00056962 PSME_00056972 PSME_00056987 PSME_00057041 PSME_00057051 PSME_00057090 PSME_00057118 PSME_00057121 PSME_00057141 PSME_00057184
PSME_00057185 PSME_00057223 PSME_00057265
